Organism: Rodentibacter heidelbergensis. Proteins placed by automatic annotation (unreviewed entries).

Sub-pathway: phosphatidylglycerol from CDP-diacylglycerol
Step 2 of 2: phosphatidylglycerophosphatase (EC 3.1.3.27). Genes: BKK48_00800 (A0A1V3ICB8)
  a 1,2-diacyl-sn-glycero-3-phospho-(1'-sn-glycero-3'-phosphate) + H2O = a 1,2-diacyl-sn-glycero-3-phospho-(1'-sn-glycerol) + phosphate [RHEA:33751]

Pathway: phosphatidylglycerol biosynthesis (phospholipid metabolism) in Rodentibacter heidelbergensis.
